A KEGG organism pathway
Organism: Pseudomonas amygdali (Prokaryotes > Bacteria > other Gammaproteobacteria > Pseudomonas)
Genes are placed on KEGG's reference pathway by orthology. The organism may not use every step.

## Genes
- BKM19_026370: preprotein translocase subunit SecY [K03076]
- BKM19_026535: preprotein translocase subunit SecE [K03073]
- BKM19_024640: preprotein translocase subunit SecG [K03075]
- secD (BKM19_009065): protein translocase subunit SecD [K03072]
- secF (BKM19_009070): protein translocase subunit SecF [K03074]
- BKM19_009060: preprotein translocase subunit YajC [K03210]
- BKM19_029770: membrane protein insertase YidC [K03217]
- BKM19_024135: preprotein translocase subunit SecA [K03070; EC 7.4.2.8]
- BKM19_028375: protein-export protein SecB [K03071]
- BKM19_009375: signal recognition particle protein [K03106; EC 3.6.5.4]
- ffs (BKM19_011410): signal recognition particle sRNA small type [K01983]
- BKM19_027540: signal recognition particle-docking protein FtsY [K03110]
- tatA (BKM19_003440): twin-arginine translocase TatA/TatE family subunit [K03116]
- tatB (BKM19_003435): twin-arginine translocase subunit TatB [K03117]
- tatC (BKM19_003430): twin-arginine translocase subunit TatC [K03118]
- lepB (BKM19_023405): signal peptidase I [K03100; EC 3.4.21.89]
- BKM19_005255: lipoprotein signal peptidase [K03101; EC 3.4.23.36]

Name of this pathway: Protein export - Pseudomonas amygdali
KEGG pathway pamg03060
Class: Genetic Information Processing > Folding, sorting and degradation
